Organism: Equus caballus

Receptors in cell-cell communication lists:
- FGFR1: listed by ConnectomeDB2025; inferred from the human pair; PMID 16597617
- FGFR2: listed by ConnectomeDB2025; inferred from the human pair; PMID 12591959, 16597617, 9582367
- FGFRL1: listed by ConnectomeDB2025; inferred from the human pair; PMID 19920134

Ligand: FGF10